Organism: Solobacterium moorei F0204. Proteins placed by automatic annotation (unreviewed entries).

Member: UDP-glucose 4-epimerase (EC 5.1.3.2). Genes: galE (HMPREF9430_00760, E7MMJ3)
  UDP-alpha-D-glucose = UDP-alpha-D-galactose [RHEA:22168]

Pathway: galactose metabolism (carbohydrate metabolism) in Solobacterium moorei F0204.
